One subsystem of Path2Models BMID000000141714, a genome-scale metabolic model of Anoxybacillus flavithermus (strain DSM 21510 / WK1): 11 reactions and 16 genes.
The model assigns no subsystems; reactions are grouped by the KEGG pathway of their KEGG reaction, so a group may be only a fragment of its pathway. Arrows are two-way because the pipeline did not curate directions.

- H2O + crotonoyl-CoA(4-) <-> (S)-3-hydroxybutanoyl-CoA(4-) in the intracellular. (S)-3-Hydroxybutanoyl-CoA hydro-lyase (EC 4.2.1.-, 4.2.1.116, 4.2.1.17, 4.2.1.55), encoded by AFLV_RS03235 [Aflv_0566] or MetaCyc_GHEO_215_MONOMER or MetaCyc_GHEO_640_MONOMER or MetaCyc_GHEO_1418_MONOMER or MetaCyc_GHEO_1914_MONOMER.
- H(+) + acetoacetyl-CoA(4-) + NADPH <-> (S)-3-hydroxybutanoyl-CoA(4-) + NADP(+) in the intracellular. (S)-3-Hydroxybutanoyl-CoA:NADP+ oxidoreductase (EC 1.1.1.157, 1.1.1.35), encoded by AFLV_RS07985 [Aflv_1513] or AFLV_RS14240 [Aflv_2738].
- CoA + acetoacetyl-CoA(4-) <-> 2 acetyl-CoA(4-) in the intracellular. Acetyl-CoA:acetyl-CoA C-acetyltransferase (EC 2.3.1.16, 2.3.1.9), encoded by AFLV_RS14245 [Aflv_2739].
- CoA + 3-oxoadipyl-CoA(5-) <-> acetyl-CoA(4-) + succinyl-CoA(5-) in the intracellular. Succinyl-CoA:acetyl-CoA C-acyltransferase (EC 2.3.1.-, 2.3.1.16, 2.3.1.174), encoded by AFLV_RS12930 [Aflv_2481].
- H(+) + NADH(2-) + acetyl-CoA(4-) <-> CoA + acetaldehyde + NAD(+) in the intracellular. acetaldehyde:NAD+ oxidoreductase (CoA-acetylating) (EC 1.2.1.10), encoded by adhE [Aflv_2814] or MetaCyc_GHEO_2903_MONOMER.
- AH2 + trans-glutaconyl-CoA <-> glutaryl-CoA(5-) + an oxidized electron acceptor in the intracellular. glutaryl-CoA:(acceptor) 2,3-oxidoreductase (non-decarboxylating) (EC 1.3.99.32, 1.3.99.-), encoded by AFLV_RS06625 [Aflv_1240].
- H2O + 2-Hydroxy-2,4-pentadienoate <-> 4-hydroxy-2-oxopentanoate in the intracellular. R02601 (EC 4.2.1.-, 4.2.1.80), encoded by MetaCyc_GHEO_2277_MONOMER.
- H(+) + 3-carboxy-cis,cis-muconate(3-) <-> 2-(carboxylatomethyl)-5-oxo-2,5-dihydro-2-furoate(2-) in the intracellular. 2-Carboxy-2,5-dihydro-5-oxofuran-2-acetate lyase (decyclizing) (EC 5.5.1.2), encoded by MetaCyc_GHEO_280_MONOMER.
- H(+) + 2-(carboxylatomethyl)-5-oxo-2,5-dihydro-2-furoate(2-) <-> CO(2) + 5-oxo-4,5-dihydro-2-furylacetate in the intracellular. 4-Carboxymuconolactone carboxy-lyase (EC 4.1.1.44), encoded by MetaCyc_GHEO_2555_MONOMER.
- H2O + 5-oxo-4,5-dihydro-2-furylacetate <-> H(+) + 3-oxoadipate in the intracellular. 4-carboxymethylbut-3-en-4-olide enol-lactonohydrolase (EC 3.1.1.24), encoded by MetaCyc_GHEO_457_MONOMER.
- 2 H(+) + 3-carboxy-cis,cis-muconate(3-) <-> 3,4-dihydroxybenzoate + dioxygen in the intracellular. Protocatechuate:oxygen 3,4-oxidoreductase (decyclizing) (EC 1.13.11.3), no gene assigned.

Genes: AFLV_RS03235, MetaCyc_GHEO_215_MONOMER, MetaCyc_GHEO_640_MONOMER, MetaCyc_GHEO_1418_MONOMER, MetaCyc_GHEO_1914_MONOMER, AFLV_RS14245, AFLV_RS06625, AFLV_RS07985, AFLV_RS14240, AFLV_RS12930, adhE, MetaCyc_GHEO_2903_MONOMER, MetaCyc_GHEO_2277_MONOMER, MetaCyc_GHEO_457_MONOMER, MetaCyc_GHEO_280_MONOMER, MetaCyc_GHEO_2555_MONOMER

Subsystem: Benzoate degradation